Organism: Aulographum hederae CBS 113979. Proteins placed by automatic annotation (unreviewed entries).

Sub-pathway: xanthine from guanine
Step 1 of 1: guanine deaminase (EC 3.5.4.3). Genes: K402DRAFT_376435 (A0A6G1H2B4)
  guanine + H2O + H(+) = xanthine + NH4(+) [RHEA:14665]

Pathway: guanine degradation (purine metabolism) in Aulographum hederae CBS 113979.
